N-acetylneuraminate degradation in Accipiter nisus

Class: Amino-sugar metabolism. Proteins placed by automatic annotation (unreviewed entries).

Sub-pathway: D-fructose 6-phosphate from N-acetylneuraminate
Step 4 of 5: N-acetylglucosamine-6-phosphate deacetylase (EC 3.5.1.25). Genes: ENSANIG00000007019.1 (A0A8B9RUP8)
  N-acetyl-D-glucosamine 6-phosphate + H2O = D-glucosamine 6-phosphate + acetate [RHEA:22936]
